# mTOR signaling pathway - Ochotona curzoniae (black-lipped pika)
KEGG pathway ocz04150
Organism: Ochotona curzoniae (black-lipped pika) (Eukaryotes > Animals > Mammals > Lagomorpha)
The steps and any description are KEGG's general ones. This genome's genes are matched to them by orthology.
Class: Environmental Information Processing > Signal transduction

Interactions and regulation (reference wiring, genes placed by orthology):
  Key: -> activation, -| inhibition, => induced expression, =| repressed expression, --- binding, -+- dissociation, ..> indirect effect, -/- lost interaction, ... state change.
  L-Leucine -| SESN2
  SESN2 -| MIOS group (MIOS, SEH1L, WDR24, WDR59, SEC13)
  MIOS group -| DEPDC5/NPRL2/NPRL3
  DEPDC5/NPRL2/NPRL3 -| RRAGA/RRAGB
  RRAGA/RRAGB --- RRAGC/RRAGD
  L-Arginine -| CASTOR1
  CASTOR1 -| MIOS group
  CASTOR1 --- CASTOR2
  SLC7A5 --- SLC3A2
  AMP -> PRKAA1/PRKAA2
  PRKAA1/PRKAA2 -> the complex of TSC1 + TBC1D7 (phosphorylation)
  PRKAA1/PRKAA2 -| MTOR (phosphorylation)
  the complex of TSC1 + TBC1D7 -| RHEB
  RHEB -> MTOR
  MTOR --- 121151756 [MLST8]/121167908 [MLST8]; TELO2/121167924 [TELO2]; RPTOR; TTI1
  MTOR -> CLIP1; GRB10; LPIN2/LPIN3/LPIN1; RPS6KB2/RPS6KB1 (phosphorylation)
  MTOR -| ULK1/ULK2; EIF4EBP1 (phosphorylation)
  TELO2/121167924 [TELO2] --- TTI1
  EIF4EBP1 -| EIF4E/EIF4E2/EIF4E1B
  RPS6KB2/RPS6KB1 -> EIF4B; RPS6 (phosphorylation)
  the complex of STK11 + STRADA/121168096 [STRADB] + CAB39/CAB39L -> PRKAA1/PRKAA2 (phosphorylation)
  SLC38A9 -> LAMTOR1 group (LAMTOR1, LAMTOR2, LAMTOR3, LAMTOR4, 121145261 [LAMTOR2], 121152166 [LAMTOR4])
  LAMTOR1 group -> the complex of RRAGA/RRAGB + RRAGC/RRAGD
  the complex of RRAGA/RRAGB + RRAGC/RRAGD -> MTOR
  ATP6V1A group (ATP6V1A, ATP6V1B2, ATP6V1B1, ATP6V1C1, ATP6V1C2, ATP6V1D, ATP6V1E1, ATP6V1E2, ATP6V1F, ATP6V1G3, ATP6V1G2, ATP6V1G1, ATP6V1H, 121167593 [ATPeV1C], 121166807 [ATPeV1G]) -> LAMTOR1 group
  FNIP1/FNIP2 --- FLCN
  the complex of FLCN + FNIP1/FNIP2 -> the complex of RRAGA/RRAGB + RRAGC/RRAGD
  SKP2 -| RRAGA/RRAGB (ubiquitination)
  RNF152 -| RRAGA/RRAGB (ubiquitination)
  WNT1 group (WNT1, WNT2B, WNT2, WNT4, WNT5B, WNT5A, WNT6, WNT7B, WNT7A, WNT9A, WNT9B, WNT10A, WNT10B, WNT11, WNT16, 121168092 [WNT6], 121168090 [WNT10]) -> the complex of FZD1 group (FZD1, FZD7, FZD2, FZD3, FZD4, FZD5, FZD8, FZD6, FZD10, 121168104 [FZD1_7], 121167594 [FZD6], 121151939 [FZD9_10], 121168011 [FZD9_10]) + LRP6/LRP5
  the complex of FZD1 group + LRP6/LRP5 -> DVL1 group (DVL1, DVL2, DVL3, 121167567 [DVL])
  DVL1 group -| GSK3B
  GSK3B -> the complex of TSC1 + TBC1D7 (phosphorylation)
  TNF -> TNFRSF1A
  TNFRSF1A -> IKBKB
  IKBKB -| the complex of TSC1 + TBC1D7 (phosphorylation)
  FZD1 group --- LRP6/LRP5
  DDIT4 -> the complex of TSC1 + TBC1D7
  DEPTOR -| MTOR
  PTEN -| Phosphatidylinositol-3,4,5-trisphosphate (phosphorylation)
  Phosphatidylinositol-3,4,5-trisphosphate -> 121151750 [PDPK1]/121167932 [PDPK1]
  121151750 [PDPK1]/121167932 [PDPK1] -> AKT3/AKT1/AKT2 (phosphorylation)
  AKT3/AKT1/AKT2 -> CHUK
  AKT3/AKT1/AKT2 -| AKT1S1; the complex of TSC1 + TBC1D7 (phosphorylation)
  AKT1S1 -| RPTOR; MTOR
  CHUK -> MTOR (phosphorylation)
  MTOR --- RICTOR
  MTOR -> RHOA/121150479 [RHOA]; PRKCA/PRKCB/PRKCG; SGK1 (phosphorylation)
  RICTOR --- MAPKAP1; PRR5L/PRR5
  IGF1/INS -> IGF1R/INSR
  IGF1R/INSR -> GRB2; IRS1
  GRB2 -> SOS2/SOS1
  SOS2/SOS1 -> HRAS/KRAS/NRAS
  HRAS/KRAS/NRAS -> BRAF/RAF1
  BRAF/RAF1 -> MAP2K1/MAP2K2 (phosphorylation)
  MAP2K1/MAP2K2 -> MAPK3/MAPK1 (phosphorylation)
  MAPK3/MAPK1 -> RPS6KA2 group (RPS6KA2, RPS6KA1, RPS6KA6, RPS6KA3) (phosphorylation)
  MAPK3/MAPK1 -| the complex of TSC1 + TBC1D7 (phosphorylation)
  RPS6KA2 group -| the complex of TSC1 + TBC1D7 (phosphorylation)
  IRS1 -> PIK3CD group (PIK3CD, PIK3CA, PIK3CB, PIK3R1, PIK3R2, 121154758 [PIK3R1_2_3]) (phosphorylation)
  PIK3CD group -> Phosphatidylinositol-3,4,5-trisphosphate
  PIK3CD group -> MTOR (phosphorylation)
  GRB10 -| IGF1R/INSR
  RPS6KB2/RPS6KB1 -| IRS1 (phosphorylation)

Genes:
  WNT2B (121168541): wingless-type MMTV integration site family, member 2 [K00182]
  WNT2 (121170885): wingless-type MMTV integration site family, member 2 [K00182]
  WNT4 (121156013): wingless-type MMTV integration site family, member 4 [K00408]
  WNT5B (121151062): wingless-type MMTV integration site family, member 5 [K00444]
  WNT5A (121166020): wingless-type MMTV integration site family, member 5 [K00444]
  WNT6 (121160538): wingless-type MMTV integration site family, member 6 [K00445]
  121168092: wingless-type MMTV integration site family, member 6 [K00445]
  WNT7B (121163865): wingless-type MMTV integration site family, member 7 [K00572]
  WNT7A (121165910): wingless-type MMTV integration site family, member 7 [K00572]
  PIK3CD (121161475): phosphatidylinositol 4,5-bisphosphate 3-kinase catalytic subunit delta isoform isoform X1 [K00922; EC 2.7.1.153]
  PIK3CA (121171187): phosphatidylinositol 4,5-bisphosphate 3-kinase catalytic subunit alpha isoform isoform X1 [K00922; EC 2.7.1.153]
  PIK3CB (121172364): phosphatidylinositol 4,5-bisphosphate 3-kinase catalytic subunit beta isoform [K00922; EC 2.7.1.153]
  WNT9A (121151837): wingless-type MMTV integration site family, member 9 [K01064]
  WNT9B (121162264): wingless-type MMTV integration site family, member 9 [K01064]
  PTEN (121153318): phosphatidylinositol-3,4,5-trisphosphate 3-phosphatase and dual-specificity protein phosphatase PTEN [K01110; EC 3.1.3.16, 3.1.3.48, 3.1.3.67]
  WNT10A (121160539): wingless-type MMTV integration site family, member 10 [K01357]
  WNT10B (121161867): wingless-type MMTV integration site family, member 10 [K01357]
  121168090: wingless-type MMTV integration site family, member 10 [K01357]
  WNT11 (121145391): wingless-type MMTV integration site family, member 11 [K01384]
  WNT16 (121170921): wingless-type MMTV integration site family, member 16 [K01558]
  ATP6V1H (121151277): V-type H+-transporting ATPase subunit H [K02144]
  ATP6V1A (121156676): V-type H+-transporting ATPase subunit A [K02145; EC 7.1.2.2]
  ATP6V1B2 (121150412): (RefSeq) V-type proton ATPase subunit B, brain isoform [K02147]
  ATP6V1B1 (121165318): (RefSeq) V-type proton ATPase subunit B, kidney isoform [K02147]
  ATP6V1C1 (121151332): V-type H+-transporting ATPase subunit C [K02148]
  ATP6V1C2 (121164684): V-type H+-transporting ATPase subunit C [K02148]
  121167593: V-type H+-transporting ATPase subunit C [K02148]
  ATP6V1D (121153027): V-type H+-transporting ATPase subunit D [K02149]
  ATP6V1E1 (121152478): V-type H+-transporting ATPase subunit E [K02150]
  ATP6V1E2 (121165310): V-type H+-transporting ATPase subunit E [K02150]
  ATP6V1F (121170898): V-type H+-transporting ATPase subunit F [K02151]
  ATP6V1G3 (121159810): V-type H+-transporting ATPase subunit G [K02152]
  ATP6V1G2 (121161952): V-type H+-transporting ATPase subunit G [K02152]
  121166807: V-type H+-transporting ATPase subunit G [K02152]
  ATP6V1G1 (121172450): V-type H+-transporting ATPase subunit G [K02152]
  FZD2 (121162285): frizzled 2 [K02235]
  FZD3 (121146520): frizzled 3 [K02329]
  DVL1 (121161273): segment polarity protein dishevelled [K02353]
  121167567: segment polarity protein dishevelled [K02353]
  DVL2 (121169698): segment polarity protein dishevelled [K02353]
  DVL3 (121171206): segment polarity protein dishevelled [K02353]
  FZD4 (121145461): (RefSeq) frizzled-4 [K02354]
  FZD5 (121159390): frizzled 5/8 [K02375]
  FZD8 (121164443): frizzled 5/8 [K02375]
  FZD6 (121151391): frizzled 6 [K02376]
  121167594: frizzled 6 [K02376]
  FZD1 (121145764): frizzled 1/7 [K02432]
  FZD7 (121159383): frizzled 1/7 [K02432]
  121168104: frizzled 1/7 [K02432]
  121154758: phosphatidylinositol 3-kinase regulatory subunit gamma isoform X1 [K02649]
  PIK3R1 (121155633): phosphatidylinositol 3-kinase regulatory subunit alpha isoform X1 [K02649]
  PIK3R2 (121163290): phosphatidylinositol 3-kinase regulatory subunit beta [K02649]
  PRKCA (121162506): (RefSeq) protein kinase C alpha type isoform X1 [K02677; EC 2.7.11.13]
  HRAS (121150013): GTPase HRas isoform X1 [K02833]
  121151939: frizzled-9 [K02842]
  FZD10 (121160942): (RefSeq) frizzled-10 [K02842]
  121168011: frizzled-9 [K02842]
  RPS6 (121144711): small subunit ribosomal protein S6e [K02991]
  LRP6 (121147179): (RefSeq) low-density lipoprotein receptor-related protein 6 [K03068]
  LRP5 (121150233): (RefSeq) low-density lipoprotein receptor-related protein 5 [K03068]
  GSK3B (121171149): glycogen synthase kinase 3 beta [K03083; EC 2.7.11.26]
  SOS2 (121149186): son of sevenless homolog 2 isoform X1 [K03099]
  SOS1 (121164831): son of sevenless homolog 1 isoform X1 [K03099]
  TNF (121161949): tumor necrosis factor superfamily, member 2 [K03156]
  TNFRSF1A (121155443): (RefSeq) tumor necrosis factor receptor superfamily member 1A [K03158]
  WNT1 (121161876): wingless-type MMTV integration site family, member 1 [K03209]
  EIF4B (121155918): (RefSeq) eukaryotic translation initiation factor 4B isoform X1 [K03258]
  EIF4E (121147555): (RefSeq) eukaryotic translation initiation factor 4E isoform X1 [K03259]
  EIF4E2 (121151102): (RefSeq) eukaryotic translation initiation factor 4E type 2 isoform X1 [K03259]
  EIF4E1B (121152375): (RefSeq) eukaryotic translation initiation factor 4E type 1B [K03259]
  SKP2 (121154481): F-box and leucine-rich repeat protein 1 (S-phase kinase-associated protein 2) [K03875]
  GRB2 (121162574): growth factor receptor-bound protein 2 [K04364]
  BRAF (121170922): B-Raf proto-oncogene serine/threonine-protein kinase [K04365; EC 2.7.11.1]
  RAF1 (121166118): RAF proto-oncogene serine/threonine-protein kinase isoform X1 [K04366; EC 2.7.11.1]
  MAP2K1 (121149359): mitogen-activated protein kinase kinase 1 [K04368; EC 2.7.12.2]
  MAP2K2 (121163235): mitogen-activated protein kinase kinase 2 [K04369; EC 2.7.12.2]
  LAMTOR3 (121147129): ragulator complex protein LAMTOR3 [K04370]
  MAPK3 (121151568): (RefSeq) mitogen-activated protein kinase 3 [K04371; EC 2.7.11.24]
  MAPK1 (121171962): (RefSeq) mitogen-activated protein kinase 1 isoform X1 [K04371; EC 2.7.11.24]
  RPS6KA2 (121145990): (RefSeq) ribosomal protein S6 kinase alpha-2 isoform X1 [K04373; EC 2.7.11.1]
  RPS6KA1 (121156066): (RefSeq) ribosomal protein S6 kinase alpha-1 isoform X1 [K04373; EC 2.7.11.1]
  RPS6KA6 (121169060): (RefSeq) ribosomal protein S6 kinase alpha-6 isoform X1 [K04373; EC 2.7.11.1]
  RPS6KA3 (121169741): (RefSeq) ribosomal protein S6 kinase alpha-3 isoform X1 [K04373; EC 2.7.11.1]
  AKT3 (121148020): RAC-gamma serine/threonine-protein kinase [K04456; EC 2.7.11.1]
  AKT1 (121152823): RAC-alpha serine/threonine-protein kinase isoform X1 [K04456; EC 2.7.11.1]
  AKT2 (121153647): RAC-beta serine/threonine-protein kinase isoform X1 [K04456; EC 2.7.11.1]
  CHUK (121164243): inhibitor of nuclear factor kappa-B kinase subunit alpha [K04467; EC 2.7.11.10]
  121150479: transforming protein RhoA-like isoform X1 [K04513]
  RHOA (121165704): (RefSeq) transforming protein RhoA isoform X1 [K04513]
  INS (121150300): insulin [K04526]
  INSR (121163108): (RefSeq) insulin receptor isoform X1 [K04527; EC 2.7.10.1]
  RPS6KB2 (121150172): ribosomal protein S6 kinase beta [K04688; EC 2.7.11.1]
  RPS6KB1 (121170362): ribosomal protein S6 kinase beta [K04688; EC 2.7.11.1]
  IGF1R (121148868): (RefSeq) insulin-like growth factor 1 receptor isoform X1 [K05087; EC 2.7.10.1]
  IGF1 (121159418): insulin-like growth factor 1 [K05459]
  121151750: 3-phosphoinositide-dependent protein kinase 1 [K06276; EC 2.7.11.1]
  121167932: 3-phosphoinositide-dependent protein kinase 1 isoform X1 [K06276; EC 2.7.11.1]
  SLC3A2 (121157607): (RefSeq) 4F2 cell-surface antigen heavy chain [K06519]
  PRKAA1 (121154500): (RefSeq) 5'-AMP-activated protein kinase catalytic subunit alpha-1 isoform X1 [K07198; EC 2.7.11.31]
  PRKAA2 (121155354): (RefSeq) 5'-AMP-activated protein kinase catalytic subunit alpha-2 [K07198; EC 2.7.11.31]
  MTOR (121161492): serine/threonine-protein kinase mTOR [K07203; EC 2.7.11.1]
  RPTOR (121162636): (RefSeq) regulatory-associated protein of mTOR isoform X1 [K07204]
  EIF4EBP1 (121149544): (RefSeq) eukaryotic translation initiation factor 4E-binding protein 1 [K07205]
  TSC1 (121172442): tuberous sclerosis 1 [K07206]
  RHEB (121170729): Ras homolog enriched in brain [K07208]
  IKBKB (121165528): inhibitor of nuclear factor kappa-B kinase subunit beta [K07209; EC 2.7.11.10]
  STK11 (121163219): serine/threonine-protein kinase 11 [K07298; EC 2.7.11.1]
  KRAS (121161136): (RefSeq) GTPase KRas isoform X1 [K07827]
  NRAS (121168598): (RefSeq) GTPase NRas [K07828]
  121151756: target of rapamycin complex subunit LST8-like [K08266]
  121167908: target of rapamycin complex subunit LST8-like [K08266]
  RICTOR (121154490): (RefSeq) rapamycin-insensitive companion of mTOR isoform X1 [K08267]
  ULK2 (121169646): (RefSeq) serine/threonine-protein kinase ULK2 [K08269; EC 2.7.11.1]
  DDIT4 (121153396): DNA-damage-inducible transcript 4 [K08270]
  STRADA (121162475): STE20-related kinase adapter protein alpha [K08271]
  CAB39 (121151091): calcium binding protein 39 [K08272]
  CAB39L (121163704): calcium binding protein 39 [K08272]
  FLCN (121152459): folliculin [K09594]
  CLIP1 (121160906): CAP-Gly domain-containing linker protein 1 [K10421]
  TELO2 (121151779): telomere length regulation protein [K11137]
  121167924: telomere length regulation protein [K11137]
  SGK1 (121146279): serum/glucocorticoid-regulated kinase 1 [K13302; EC 2.7.11.1]
  SLC7A5 (121157851): solute carrier family 7 (L-type amino acid transporter), member 5 [K13780]
  SEC13 (121166103): protein SEC13 homolog [K14004]
  SEH1L (121165866): nucleoporin SEH1 isoform X1 [K14299]
  SLC38A9 (121154539): solute carrier family 38 (sodium-coupled neutral amino acid transporter), member 9 [K14995]
  RNF152 (121159577): E3 ubiquitin-protein ligase RNF152 [K15705; EC 2.3.2.27]
  LPIN2 (121149888): phosphatidate phosphatase LPIN [K15728; EC 3.1.3.4]
  LPIN3 (121157093): phosphatidate phosphatase LPIN [K15728; EC 3.1.3.4]
  LPIN1 (121164688): phosphatidate phosphatase LPIN [K15728; EC 3.1.3.4]
  IRS1 (121158188): insulin receptor substrate 1 [K16172]
  AKT1S1 (121154891): (RefSeq) proline-rich AKT1 substrate 1 isoform X1 [K16184]
  RRAGA (121144751): Ras-related GTP-binding protein A/B [K16185]
  RRAGB (121168120): Ras-related GTP-binding protein A/B [K16185]
  RRAGC (121152269): Ras-related GTP-binding protein C/D [K16186]
  RRAGD (121158759): Ras-related GTP-binding protein C/D [K16186]
  121168096: STE20-related kinase adapter protein beta [K17532]
  PRKCB (121151603): classical protein kinase C beta type [K19662; EC 2.7.11.13]
  PRKCG (121154931): classical protein kinase C gamma type [K19663; EC 2.7.11.13]
  GRB10 (121145746): (RefSeq) growth factor receptor-bound protein 10 [K20064]
  SESN2 (121156092): sestrin 2 [K20394]
  TBC1D7 (121159100): (RefSeq) TBC1 domain family member 7 isoform X1 [K20396]
  LAMTOR1 (121145242): ragulator complex protein LAMTOR1 [K20397]
  121145261: ragulator complex protein LAMTOR2 [K20398]
  LAMTOR2 (121168664): ragulator complex protein LAMTOR2 [K20398]
  LAMTOR4 (121151491): ragulator complex protein LAMTOR4 [K20399]
  121152166: ragulator complex protein LAMTOR4 [K20399]
  FNIP1 (121150431): folliculin-interacting protein 1 [K20400]
  FNIP2 (121150428): folliculin-interacting protein 2 [K20401]
  DEPTOR (121155896): (RefSeq) DEP domain-containing mTOR-interacting protein isoform X1 [K20402]
  TTI1 (121157345): TELO2-interacting protein 1 [K20403]
  DEPDC5 (121171915): (RefSeq) GATOR complex protein DEPDC5 isoform X1 [K20404]
  NPRL2 (121165730): (RefSeq) GATOR complex protein NPRL2 [K20405]
  NPRL3 (121151822): (RefSeq) GATOR complex protein NPRL3 isoform X1 [K20406]
  MIOS (121145632): (RefSeq) GATOR complex protein MIOS [K20407]
  WDR24 (121151802): (RefSeq) GATOR complex protein WDR24 isoform X1 [K20408]
  WDR59 (121157912): (RefSeq) GATOR complex protein WDR59 isoform X1 [K20409]
  MAPKAP1 (121145128): (RefSeq) target of rapamycin complex 2 subunit MAPKAP1 isoform X1 [K20410]
  PRR5L (121156427): (RefSeq) proline-rich protein 5-like isoform X1 [K20411]
  PRR5 (121161062): (RefSeq) proline-rich protein 5 [K20411]
  ULK1 (121160944): (RefSeq) serine/threonine-protein kinase ULK1 isoform X1 [K21357; EC 2.7.11.1]
  CASTOR1 (121171917): cytosolic arginine sensor for mTORC1 subunit 1 [K23080]
  CASTOR2 (121151429): cytosolic arginine sensor for mTORC1 subunit 2 [K23081]
